# Glycolysis / Gluconeogenesis - Dictyostelium discoideum (cellular slime mold)
KEGG pathway ddi00010
Organism: Dictyostelium discoideum (cellular slime mold) (Eukaryotes > Protists > Amoebozoa > Dictyostelia)
Derived from the reference map by orthology, which does not show that the pathway is active here.
Class: Metabolism > Carbohydrate metabolism

Glycolysis is the process of converting glucose into pyruvate and generating small amounts of ATP (energy) and NADH (reducing power). It is a central pathway that produces important precursor metabolites: six-carbon compounds of glucose-6P and fructose-6P and three-carbon compounds of glycerone-P, glyceraldehyde-3P, glycerate-3P, phosphoenolpyruvate, and pyruvate. Acetyl-CoA, another important precursor metabolite, is produced by oxidative decarboxylation of pyruvate. When the enzyme genes of this pathway are examined in completely sequenced genomes, the reaction steps of three-carbon compounds from glycerone-P to pyruvate form a conserved core module, which is found in almost all organisms and which sometimes contains operon structures in bacterial genomes. Gluconeogenesis is a synthesis pathway of glucose from noncarbohydrate precursors. It is essentially a reversal of glycolysis with minor variations of alternative paths.

Glycolysis (Embden-Meyerhof pathway), glucose => pyruvate (module M00001, complete in this genome)
Step 1: alpha-D-Glucose => alpha-D-Glucose 6-phosphate. ATP + alpha-D-Glucose <=> ADP + alpha-D-Glucose 6-phosphate (R01786, EC 2.7.1.2). Catalysed by glucokinase: DDB_G0281523. Alternatively: alpha-D-Glucose + ADP <=> alpha-D-Glucose 6-phosphate + AMP (R09085, EC 2.7.1.147). Catalysed by ADP-dependent glucokinase: glk (DDB_G0287631).
Step 2: alpha-D-Glucose 6-phosphate <=> D-Fructose 6-phosphate (R13199, EC 5.3.1.9). Catalysed by glucose-6-phosphate isomerase: gpi (DDB_G0283673).
Step 3: D-Fructose 6-phosphate => D-Fructose 1,6-bisphosphate. ATP + D-Fructose 6-phosphate <=> ADP + D-Fructose 1,6-bisphosphate (R00756, EC 2.7.1.11). Catalysed by 6-phosphofructokinase 1: pfkA (DDB_G0274111).
Step 4: D-Fructose 1,6-bisphosphate <=> Glycerone phosphate + D-Glyceraldehyde 3-phosphate (R01068, EC 4.1.2.13). Catalysed by fructose-bisphosphate aldolase, class I: fba (DDB_G0274375).
Step 5: Glycerone phosphate <=> D-Glyceraldehyde 3-phosphate. D-Glyceraldehyde 3-phosphate <=> Glycerone phosphate (R01015, EC 5.3.1.1). Catalysed by triosephosphate isomerase (TIM): tpiA (DDB_G0274471).
Step 6: D-Glyceraldehyde 3-phosphate <=> 3-Phospho-D-glyceroyl phosphate. D-Glyceraldehyde 3-phosphate + Orthophosphate + NAD+ <=> 3-Phospho-D-glyceroyl phosphate + NADH + H+ (R01061, EC 1.2.1.12). Catalysed by glyceraldehyde 3-phosphate dehydrogenase (phosphorylating): gpdA (DDB_G0275153).
Step 7: 3-Phospho-D-glyceroyl phosphate <=> 3-Phospho-D-glycerate. ATP + 3-Phospho-D-glycerate <=> ADP + 3-Phospho-D-glyceroyl phosphate (R01512, EC 2.7.2.3). Catalysed by phosphoglycerate kinase: pgkA (DDB_G0287595).
Step 8: 3-Phospho-D-glycerate <=> 2-Phospho-D-glycerate. 2-Phospho-D-glycerate <=> 3-Phospho-D-glycerate (R01518, EC 5.4.2.11). Catalysed by 2,3-bisphosphoglycerate-dependent phosphoglycerate mutase: gpmA (DDB_G0285311).
Step 9: 2-Phospho-D-glycerate <=> Phosphoenolpyruvate. 2-Phospho-D-glycerate <=> Phosphoenolpyruvate + H2O (R00658, EC 4.2.1.11). Catalysed by enolase 1/2/3: enoA (DDB_G0283137), enoB (DDB_G0268214).
Step 10: Phosphoenolpyruvate => Pyruvate. ATP + Pyruvate <=> ADP + Phosphoenolpyruvate (R00200, EC 2.7.1.40). Catalysed by pyruvate kinase: pyk (DDB_G0283247).

Gluconeogenesis, oxaloacetate => fructose-6P (module M00003, complete in this genome)
Step 1: Oxaloacetate => Phosphoenolpyruvate. GTP + Oxaloacetate <=> GDP + Phosphoenolpyruvate + CO2 (R00431, EC 4.1.1.32). Catalysed by phosphoenolpyruvate carboxykinase (GTP): DDB_G0271904. Alternatively: ITP + Oxaloacetate <=> IDP + Phosphoenolpyruvate + CO2 (R00726, EC 4.1.1.32). Catalysed by phosphoenolpyruvate carboxykinase (GTP): DDB_G0271904. Alternatively: ATP + Oxaloacetate <=> ADP + Phosphoenolpyruvate + CO2 (R00341, EC 4.1.1.49). Catalysed by phosphoenolpyruvate carboxykinase (ATP): pckA (DDB_G0271678).
Step 2: Phosphoenolpyruvate <=> 2-Phospho-D-glycerate. Reaction R00658 (enoA, enoB), as in step 9 of module M00001.
Step 3: 2-Phospho-D-glycerate <=> 3-Phospho-D-glycerate. Reaction R01518 (gpmA), as in step 8 of module M00001.
Step 4: 3-Phospho-D-glycerate <=> 3-Phospho-D-glyceroyl phosphate. Reaction R01512 (pgkA), as in step 7 of module M00001.
Step 5: 3-Phospho-D-glyceroyl phosphate <=> D-Glyceraldehyde 3-phosphate. Reaction R01061 (gpdA), as in step 6 of module M00001.
Step 6: D-Glyceraldehyde 3-phosphate <=> Glycerone phosphate. Reaction R01015 (tpiA), as in step 5 of module M00001.
Step 7: Glycerone phosphate + D-Glyceraldehyde 3-phosphate <=> D-Fructose 1,6-bisphosphate. Reaction R01068 (fba), as in step 4 of module M00001.
Step 8: D-Fructose 1,6-bisphosphate => D-Fructose 6-phosphate. D-Fructose 1,6-bisphosphate + H2O <=> D-Fructose 6-phosphate + Orthophosphate (R00762, EC 3.1.3.11). Catalysed by fructose-1,6-bisphosphatase I: fbp (DDB_G0270836).

Pyruvate oxidation, pyruvate => acetyl-CoA (module M00307, complete in this genome)
Step 1: Pyruvate + Thiamin diphosphate => 2-(alpha-Hydroxyethyl)thiamine diphosphate. Pyruvate + Thiamin diphosphate <=> 2-(alpha-Hydroxyethyl)thiamine diphosphate + CO2 (R00014, EC 1.2.4.1). Catalysed by pyruvate dehydrogenase E1 component subunit alpha: pdhA (DDB_G0292994); pyruvate dehydrogenase E1 component subunit beta: pdhB (DDB_G0276417).
Step 2: 2-(alpha-Hydroxyethyl)thiamine diphosphate + Enzyme N6-(lipoyl)lysine <=> [Dihydrolipoyllysine-residue acetyltransferase] S-acetyldihydrolipoyllysine + Thiamin diphosphate (R03270, EC 1.2.4.1). Catalysed by pyruvate dehydrogenase E1 component subunit alpha: pdhA; pyruvate dehydrogenase E1 component subunit beta: pdhB.
Step 3: [Dihydrolipoyllysine-residue acetyltransferase] S-acetyldihydrolipoyllysine <=> Acetyl-CoA + Enzyme N6-(dihydrolipoyl)lysine. Acetyl-CoA + Enzyme N6-(dihydrolipoyl)lysine <=> CoA + [Dihydrolipoyllysine-residue acetyltransferase] S-acetyldihydrolipoyllysine (R02569, EC 2.3.1.12). Catalysed by pyruvate dehydrogenase E2 component (dihydrolipoyllysine-residue acetyltransferase): pdhC (DDB_G0277847).
* Alternative to steps 1-3: Pyruvate => Acetyl-CoA. Pyruvate + CoA + NAD+ <=> Acetyl-CoA + CO2 + NADH + H+ (R00209, EC 1.2.1.104). Catalysed by pyruvate dehydrogenase E1 component subunit alpha: pdhA; pyruvate dehydrogenase E1 component subunit beta: pdhB; dihydrolipoyl dehydrogenase: lpd (DDB_G0291648); pyruvate dehydrogenase E2 component (dihydrolipoyllysine-residue acetyltransferase): pdhC.
Step 4: Enzyme N6-(dihydrolipoyl)lysine <=> Enzyme N6-(lipoyl)lysine. Enzyme N6-(dihydrolipoyl)lysine + NAD+ <=> Enzyme N6-(lipoyl)lysine + NADH + H+ (R07618, EC 1.8.1.4). Catalysed by dihydrolipoyl dehydrogenase: lpd.

Further reactions
* beta-D-Glucose => beta-D-Glucose 6-phosphate. ATP + beta-D-Glucose <=> ADP + beta-D-Glucose 6-phosphate (R01600, EC 2.7.1.2). Catalysed by glucokinase: DDB_G0281523.
* beta-D-Glucose <=> beta-D-Glucose 6-phosphate. beta-D-Glucose + ADP <=> beta-D-Glucose 6-phosphate + AMP (R09086, EC 2.7.1.147). Catalysed by ADP-dependent glucokinase: glk.
* alpha-D-Glucose 6-phosphate <=> beta-D-Glucose 6-phosphate (R02739, EC 5.1.3.15, 5.3.1.9). Catalysed by glucose-6-phosphate 1-epimerase: DDB_G0277669; glucose-6-phosphate isomerase: gpi.
* alpha-D-Glucose 6-phosphate <=> beta-D-Fructose 6-phosphate (R02740, EC 5.3.1.9). Catalysed by glucose-6-phosphate isomerase: gpi.
* 2,3-Bisphospho-D-glycerate => 2-Phospho-D-glycerate. 2,3-Bisphospho-D-glycerate + H2O <=> 2-Phospho-D-glycerate + Orthophosphate (R09532, EC 3.1.3.80). Catalysed by multiple inositol-polyphosphate phosphatase / 2,3-bisphosphoglycerate 3-phosphatase: mipp1 (DDB_G0285339), DDB_G0286993.
* Acetate => Acetyl-CoA. ATP + Acetate + CoA <=> AMP + Diphosphate + Acetyl-CoA (R00235, EC 6.2.1.1). Catalysed by acetyl-CoA synthetase: DDB_G0276337, acsA (DDB_G0277815), DDB_G0276321.
* Acetaldehyde <=> Acetate. Acetaldehyde + NAD+ + H2O <=> Acetate + NADH + H+ (R00710, EC 1.2.1.3). Catalysed by aldehyde dehydrogenase (NAD+): DDB_G0290535, DDB_G0290537; aldehyde dehydrogenase family 7 member A1: DDB_G0276821.
* Acetaldehyde <=> Acetate. Acetaldehyde + NADP+ + H2O <=> Acetate + NADPH + H+ (R00711, EC 1.2.1.5). Catalysed by aldehyde dehydrogenase (NAD(P)+): comG (DDB_G0292270).
* Ethanol <=> Acetaldehyde. Ethanol + NAD+ <=> Acetaldehyde + NADH + H+ (R00754, EC 1.1.1.1). Catalysed by S-(hydroxymethyl)glutathione dehydrogenase / alcohol dehydrogenase: adh5 (DDB_G0281865).
* D-Glucose 1-phosphate <=> alpha-D-Glucose 6-phosphate (R00959, EC 5.4.2.2). Catalysed by phosphoglucomutase: pgmA (DDB_G0288483), pgmB (DDB_G0280897).

Compounds on the reference map, across all species
Pyruvate; Acetyl-CoA; D-Glucose; Acetate; Oxaloacetate; Thiamin diphosphate; Phosphoenolpyruvate; Acetaldehyde; D-Fructose 6-phosphate; D-Glucose 1-phosphate; Glycerone phosphate; D-Glyceraldehyde 3-phosphate; (S)-Lactate; 3-Phospho-D-glycerate; beta-D-Glucose; 3-Phospho-D-glyceroyl phosphate; alpha-D-Glucose; D-Fructose 1,6-bisphosphate; Ethanol; 2-Phospho-D-glycerate; alpha-D-Glucose 6-phosphate; 2,3-Bisphospho-D-glycerate; beta-D-Glucose 6-phosphate; Salicin; 2-(alpha-Hydroxyethyl)thiamine diphosphate; Arbutin; Arbutin 6-phosphate; Salicin 6-phosphate; Enzyme N6-(lipoyl)lysine; Enzyme N6-(dihydrolipoyl)lysine; [Dihydrolipoyllysine-residue acetyltransferase] S-acetyldihydrolipoyllysine

Modules complete in this genome
* Glycolysis, core module involving three-carbon compounds (M00002)
* Gluconeogenesis, oxaloacetate => fructose-6P (M00003)
* Glycolysis (Embden-Meyerhof pathway), glucose => pyruvate (M00001)
* Pyruvate oxidation, pyruvate => acetyl-CoA (M00307)

Related pathways
* Citrate cycle (TCA cycle); Pentose phosphate pathway; Starch and sucrose metabolism; Pyruvate metabolism; Propanoate metabolism; Carbon fixation by Calvin cycle

References
* Nishizuka Y (ed). [Metabolic Maps] (In Japanese) Tokyo Kagaku Dojin (1980)
* Nishizuka Y et al. [Cellular Functions and Metabolic Maps] (In Japanese) Tokyo Kagaku Dojin (1997)
* Michal G. Biochemical Pathways Wiley (1999)
